AGORA2 Proteus vulgaris CSUR P1867: Glycolysis/gluconeogenesis
Organism: Proteus vulgaris CSUR P1867
27 reactions and 29 genes.
Reactions are grouped by the subsystem they have in other AGORA2 strains.

1. 6-phospho-beta-glucosidase (6PHBG), EC 3.2.1.86
   H2O + Salicin 6-phosphate -> 2-(Hydroxymethyl)phenol + D-Glucose 6-phosphate  (cytoplasm)

2. alpha-D-Glucose 6-phosphate ketol-isomerase (G6PI), EC 5.3.1.9
   D-Glucose 6-phosphate <-> beta-D-glucose 6-phosphate  (cytoplasm)
   Genes: Proteus_vulgaris_CSUR_P1867__.RAST.CDS.3507

3. beta-D-Glucose 6-phosphate ketol-isomerase (G6PI3), EC 5.3.1.9
   beta-D-glucose 6-phosphate <-> D-Fructose 6-phosphate  (cytoplasm)
   Genes: Proteus_vulgaris_CSUR_P1867__.RAST.CDS.3507

4. Phosphofructokinase (PFK), EC 2.7.1.11
   ATP + D-Fructose 6-phosphate -> ADP + D-Fructose 1,6-bisphosphate + H+  (cytoplasm)
   Genes: Proteus_vulgaris_CSUR_P1867__.RAST.CDS.2969

5. Fructose-Bisphosphate Aldolase (FBA), EC 4.1.2.13
   D-Fructose 1,6-bisphosphate <-> Dihydroxyacetone phosphate + Glyceraldehyde 3-phosphate  (cytoplasm)
   Genes: Proteus_vulgaris_CSUR_P1867__.RAST.CDS.1485 or Proteus_vulgaris_CSUR_P1867__.RAST.CDS.2363

6. Triose-Phosphate Isomerase (TPI), EC 5.3.1.1
   Dihydroxyacetone phosphate <-> Glyceraldehyde 3-phosphate  (cytoplasm)
   Genes: Proteus_vulgaris_CSUR_P1867__.RAST.CDS.2967

7. Glyceraldehyde-3-Phosphate Dehydrogenase (GAPD), EC 1.2.1.12, 1.2.1.59
   Glyceraldehyde 3-phosphate + NAD+ + phosphate <-> 3-Phospho-D-glyceroyl phosphate + H+ + NADH  (cytoplasm)
   Genes: Proteus_vulgaris_CSUR_P1867__.RAST.CDS.2222

8. Acylphosphatase (ACYP), EC 3.6.1.7
   3-Phospho-D-glyceroyl phosphate + H2O -> 3-Phospho-D-glycerate + H+ + phosphate  (cytoplasm)
   Genes: Proteus_vulgaris_CSUR_P1867__.RAST.CDS.372

9. Phosphoglycerate Kinase (PGK), EC 2.7.2.3
   3-Phospho-D-glycerate + ATP <-> 3-Phospho-D-glyceroyl phosphate + ADP  (cytoplasm)
   Genes: Proteus_vulgaris_CSUR_P1867__.RAST.CDS.1486

10. Phosphoglycerate Mutase (PGM), EC 5.4.2.1, 5.4.2.11, 5.4.2.12
   D-Glycerate 2-phosphate <-> 3-Phospho-D-glycerate  (cytoplasm)
   Genes: Proteus_vulgaris_CSUR_P1867__.RAST.CDS.1721 or Proteus_vulgaris_CSUR_P1867__.RAST.CDS.558

11. Fructose-Bisphosphatase (FBP), EC 3.1.3.11
   D-Fructose 1,6-bisphosphate + H2O -> D-Fructose 6-phosphate + phosphate  (cytoplasm)
   Genes: Proteus_vulgaris_CSUR_P1867__.RAST.CDS.2243 or Proteus_vulgaris_CSUR_P1867__.RAST.CDS.2840

12. Glucose-6-Phosphate Isomerase (PGI), EC 5.3.1.9
   D-Glucose 6-phosphate <-> D-Fructose 6-phosphate  (cytoplasm)
   Genes: Proteus_vulgaris_CSUR_P1867__.RAST.CDS.3507

13. Phosphoglucomutase (PGMT), EC 5.4.2.2, 5.4.2.5, 5.4.2.8
   D-Glucose 1-phosphate <-> D-Glucose 6-phosphate  (cytoplasm)
   Genes: Proteus_vulgaris_CSUR_P1867__.RAST.CDS.596

14. alcohol dehydrogenase (ethanol) (ALCD2x), EC 1.1.1.1, 1.1.1.71
   Ethanol + NAD+ <-> Acetaldehyde + H+ + NADH  (cytoplasm)
   Genes: Proteus_vulgaris_CSUR_P1867__.RAST.CDS.1134 or Proteus_vulgaris_CSUR_P1867__.RAST.CDS.481 or Proteus_vulgaris_CSUR_P1867__.RAST.CDS.2204

15. Aldehyde Dehydrogenase (Acetaldehyde, NAD) (ALDD2x), EC 1.2.1.3, 1.2.1.5
   Acetaldehyde + H2O + NAD+ -> Acetate + 2 H+ + NADH  (cytoplasm)
   Genes: Proteus_vulgaris_CSUR_P1867__.RAST.CDS.1285

16. Acetyl Coenzyme A Synthetase (ACS), EC 6.2.1.1
   Acetate + ATP + CoA -> Acetyl-CoA + AMP + Diphosphate  (cytoplasm)
   Genes: Proteus_vulgaris_CSUR_P1867__.RAST.CDS.3317

17. pyruvate dehydrogenase (dihydrolipoamide) reversible (PDHbr), EC 2.3.1.12
   S-Acetyldihydrolipoamide + CoA <-> Acetyl-CoA + dihydrolipoamide  (cytoplasm)
   Genes: Proteus_vulgaris_CSUR_P1867__.RAST.CDS.1229

18. pyruvate dehydrogenase (dihydrolipoamide dehydrogenase) (PDHc), EC 1.8.1.4
   dihydrolipoamide + NAD+ -> H+ + lipoamide + NADH  (cytoplasm)
   Genes: Proteus_vulgaris_CSUR_P1867__.RAST.CDS.1228

19. Thiamin diphosphate carboxylase (THMPPC)
   Acetaldehyde + Thiamine diphosphate <-> Hydroxy ethyl Thiamin diphosphate  (cytoplasm)
   Genes: Proteus_vulgaris_CSUR_P1867__.RAST.CDS.319

20. aldehyde dehydrogenase D glyceraldehyde NAD (ALDD8x)
   D-Glyceraldehyde + H2O + NAD+ -> D-glycerate + 2 H+ + NADH  (cytoplasm)
   Genes: Proteus_vulgaris_CSUR_P1867__.RAST.CDS.1285

21. Enolase (ENO), EC 4.2.1.11
   D-Glycerate 2-phosphate <-> H2O + Phosphoenolpyruvate  (cytoplasm)
   Genes: Proteus_vulgaris_CSUR_P1867__.RAST.CDS.1497

22. Pyruvate Kinase (PYK), EC 2.7.1.40
   ADP + H+ + Phosphoenolpyruvate -> ATP + Pyruvate  (cytoplasm)
   Genes: Proteus_vulgaris_CSUR_P1867__.RAST.CDS.2092 or Proteus_vulgaris_CSUR_P1867__.RAST.CDS.2533 or Proteus_vulgaris_CSUR_P1867__.RAST.CDS.75

23. phosphoenolpyruvate synthase (PPS), EC 2.7.9.2
   ATP + H2O + Pyruvate -> AMP + 2 H+ + Phosphoenolpyruvate + phosphate  (cytoplasm)
   Genes: Proteus_vulgaris_CSUR_P1867__.RAST.CDS.90

24. fructose-1-phosphate kinase (FRUK), EC 2.7.1.56
   ATP + D-Fructose 1-phosphate -> ADP + D-Fructose 1,6-bisphosphate + H+  (cytoplasm)
   Genes: unknown gene and (Proteus_vulgaris_CSUR_P1867__.RAST.CDS.3362 or Proteus_vulgaris_CSUR_P1867__.RAST.CDS.336)

25. aldose 1-epimerase (glucose), reversible (GALM1r), EC 5.1.3.3
   beta D-glucose <-> D-glucose  (cytoplasm)
   Genes: Proteus_vulgaris_CSUR_P1867__.RAST.CDS.1177

26. Hexokinase (D-Glucose:ATP) (HEX1), EC 2.7.1.1, 2.7.1.2
   ATP + D-glucose -> ADP + D-Glucose 6-phosphate + H+  (cytoplasm)

27. Phosphofructokinase (PFK_2), EC 2.7.1.11
   ATP + D-Tagatose 6-phosphate -> ADP + H+ + D-Tagatose 1,6-biphosphate  (cytoplasm)
   Genes: (unknown gene and (Proteus_vulgaris_CSUR_P1867__.RAST.CDS.3362 or Proteus_vulgaris_CSUR_P1867__.RAST.CDS.336)) or Proteus_vulgaris_CSUR_P1867__.RAST.CDS.2969

Genes: Proteus_vulgaris_CSUR_P1867__.RAST.CDS.3317, Proteus_vulgaris_CSUR_P1867__.RAST.CDS.372, Proteus_vulgaris_CSUR_P1867__.RAST.CDS.1134, Proteus_vulgaris_CSUR_P1867__.RAST.CDS.481, Proteus_vulgaris_CSUR_P1867__.RAST.CDS.2204, Proteus_vulgaris_CSUR_P1867__.RAST.CDS.1285, Proteus_vulgaris_CSUR_P1867__.RAST.CDS.1497, Proteus_vulgaris_CSUR_P1867__.RAST.CDS.1485, Proteus_vulgaris_CSUR_P1867__.RAST.CDS.2363, Proteus_vulgaris_CSUR_P1867__.RAST.CDS.2243, Proteus_vulgaris_CSUR_P1867__.RAST.CDS.2840, Proteus_vulgaris_CSUR_P1867__.RAST.CDS.3362, Proteus_vulgaris_CSUR_P1867__.RAST.CDS.336, Proteus_vulgaris_CSUR_P1867__.RAST.CDS.3507, Proteus_vulgaris_CSUR_P1867__.RAST.CDS.1177, Proteus_vulgaris_CSUR_P1867__.RAST.CDS.2222, Proteus_vulgaris_CSUR_P1867__.RAST.CDS.1229, Proteus_vulgaris_CSUR_P1867__.RAST.CDS.1228, Proteus_vulgaris_CSUR_P1867__.RAST.CDS.2969, Proteus_vulgaris_CSUR_P1867__.RAST.CDS.1486, Proteus_vulgaris_CSUR_P1867__.RAST.CDS.1721, Proteus_vulgaris_CSUR_P1867__.RAST.CDS.558, Proteus_vulgaris_CSUR_P1867__.RAST.CDS.596, Proteus_vulgaris_CSUR_P1867__.RAST.CDS.90, Proteus_vulgaris_CSUR_P1867__.RAST.CDS.2092, Proteus_vulgaris_CSUR_P1867__.RAST.CDS.2533, Proteus_vulgaris_CSUR_P1867__.RAST.CDS.75, Proteus_vulgaris_CSUR_P1867__.RAST.CDS.319, Proteus_vulgaris_CSUR_P1867__.RAST.CDS.2967